Organism: Kibdelosporangium phytohabitans. Proteins placed by automatic annotation (unreviewed entries).

Sub-pathway: N-formimidoyl-L-glutamate from L-histidine
Step 1 of 3: histidine ammonia-lyase (EC 4.3.1.3). Genes: AOZ06_47785 (A0A0N9IB45)
  L-histidine = trans-urocanate + NH4(+) [RHEA:21232]
Step 2 of 3: urocanate hydratase (EC 4.2.1.49). Genes: hutU (AOZ06_47780, A0A0N9I125)
  4-imidazolone-5-propanoate = trans-urocanate + H2O [RHEA:13101]
Step 3 of 3: imidazolonepropionase (EC 3.5.2.7). Genes: hutI (AOZ06_47765, A0A0N9IGC5)
  4-imidazolone-5-propanoate + H2O = N-formimidoyl-L-glutamate [RHEA:23660]

Pathway: L-histidine degradation into L-glutamate (amino-acid degradation) in Kibdelosporangium phytohabitans.
